A KEGG organism pathway
Organism: Orbus wheelerorum (Prokaryotes > Bacteria > other Gammaproteobacteria > Orbus)
The steps and any description are KEGG's general ones. This genome's genes are matched to them by orthology.

## Reaction sequence 1 (genes listed for only part of it)
Step 1: Chorismate <=> 4-Hydroxybenzoate. Reaction R01302. No gene is listed for this step.
Step 2: 4-Hydroxybenzoate + all-trans-Polyprenyl diphosphate => 4-Hydroxy-3-polyprenylbenzoate. all-trans-Polyprenyl diphosphate + 4-Hydroxybenzoate <=> 4-Hydroxy-3-polyprenylbenzoate + Diphosphate (R05000, EC 2.5.1.39). Catalysed by 4-hydroxybenzoate polyprenyltransferase: ubiA (RHO14_12535).
Step 3: 4-Hydroxy-3-polyprenylbenzoate => 2-Polyprenylphenol. 2-Polyprenylphenol + CO2 <=> 4-Hydroxy-3-polyprenylbenzoate (R04985, EC 4.1.1.98). Catalysed by 4-hydroxy-3-polyprenylbenzoate decarboxylase: ubiD (RHO14_01905); flavin prenyltransferase: RHO14_02065.
Step 4: 2-Polyprenylphenol => 2-Polyprenyl-6-hydroxyphenol. 2-Polyprenylphenol + Prephenate + Acceptor <=> 2-Polyprenyl-6-hydroxyphenol + Phenylpyruvate + CO2 + Reduced acceptor (R13439, EC 1.97.1.15). Catalysed by 2-(all-trans-polyprenyl)phenol 6-hydroxylase (prephenate) UbiU: RHO14_11460; 2-(all-trans-polyprenyl)phenol 6-hydroxylase (prephenate) UbiV: RHO14_11465.
Step 5: 2-Polyprenyl-6-hydroxyphenol => 2-Polyprenyl-6-methoxyphenol. 2-Polyprenyl-6-hydroxyphenol + S-Adenosyl-L-methionine <=> 2-Polyprenyl-6-methoxyphenol + S-Adenosyl-L-homocysteine (R08769, EC 2.1.1.222). Catalysed by 2-polyprenyl-6-hydroxyphenyl methylase / 3-demethylubiquinone-9 3-methyltransferase: ubiG (RHO14_05065).
Step 6: 2-Polyprenyl-6-methoxyphenol => 2-Methoxy-6-all-trans-polyprenyl-1,4-benzoquinol. 2-Polyprenyl-6-methoxyphenol + Prephenate + Acceptor <=> 2-Methoxy-6-all-trans-polyprenyl-1,4-benzoquinol + Phenylpyruvate + CO2 + Reduced acceptor (R13440, EC 1.97.1.15). Catalysed by 2-(all-trans-polyprenyl)phenol 6-hydroxylase (prephenate) UbiU: RHO14_11460; 2-(all-trans-polyprenyl)phenol 6-hydroxylase (prephenate) UbiV: RHO14_11465.
Step 7: 2-Methoxy-6-all-trans-polyprenyl-1,4-benzoquinol => 5-Methoxy-2-methyl-3-(all-trans-polyprenyl)benzene-1,4-diol. S-Adenosyl-L-methionine + 2-Methoxy-6-all-trans-polyprenyl-1,4-benzoquinol <=> S-Adenosyl-L-homocysteine + 5-Methoxy-2-methyl-3-(all-trans-polyprenyl)benzene-1,4-diol (R09737, EC 2.1.1.201). Catalysed by demethylmenaquinone methyltransferase / 2-methoxy-6-polyprenyl-1,4-benzoquinol methylase: ubiE (RHO14_10535).
Step 8: 5-Methoxy-2-methyl-3-(all-trans-polyprenyl)benzene-1,4-diol => 3-Demethylubiquinol. 5-Methoxy-2-methyl-3-(all-trans-polyprenyl)benzene-1,4-diol + Prephenate + Acceptor <=> 3-Demethylubiquinol + Phenylpyruvate + CO2 + Reduced acceptor (R13441, EC 1.97.1.15). Catalysed by 2-(all-trans-polyprenyl)phenol 6-hydroxylase (prephenate) UbiU: RHO14_11460; 2-(all-trans-polyprenyl)phenol 6-hydroxylase (prephenate) UbiV: RHO14_11465.
Step 9: 3-Demethylubiquinol => Ubiquinol. S-Adenosyl-L-methionine + 3-Demethylubiquinol <=> S-Adenosyl-L-homocysteine + Ubiquinol (R12657, EC 2.1.1.64). Catalysed by 2-polyprenyl-6-hydroxyphenyl methylase / 3-demethylubiquinone-9 3-methyltransferase: ubiG.

## Further reactions
1,4-Dihydroxy-2-naphthoate + all-trans-Polyprenyl diphosphate => Demethylmenaquinol. all-trans-Polyprenyl diphosphate + 1,4-Dihydroxy-2-naphthoate <=> Demethylmenaquinol + Diphosphate + CO2 (R10757, EC 2.5.1.74). Catalysed by 1,4-dihydroxy-2-naphthoate polyprenyltransferase: RHO14_07980.
Demethylmenaquinol => Menaquinol. Demethylmenaquinol + S-Adenosyl-L-methionine <=> Menaquinol + S-Adenosyl-L-homocysteine (R09736, EC 2.1.1.163). Catalysed by demethylmenaquinone methyltransferase / 2-methoxy-6-polyprenyl-1,4-benzoquinol methylase: ubiE.
2-Polyprenylphenol => 2-Polyprenyl-6-hydroxyphenol. 2-Polyprenylphenol + NADPH + H+ + Oxygen <=> 2-Polyprenyl-6-hydroxyphenol + NADP+ + H2O (R08768, EC 1.14.13.240). Catalysed by 2-polyprenylphenol 6-hydroxylase: RHO14_12425.
2-Polyprenyl-6-methoxy-1,4-benzoquinone + S-Adenosyl-L-methionine <=> 2-Polyprenyl-3-methyl-6-methoxy-1,4-benzoquinone + S-Adenosyl-L-homocysteine (R08774). Catalysed by demethylmenaquinone methyltransferase / 2-methoxy-6-polyprenyl-1,4-benzoquinol methylase: ubiE.

## Other genes on the map
RHO14_08980: SCP2 domain-containing protein [K24843]

This pathway is Ubiquinone and other terpenoid-quinone biosynthesis - Orbus wheelerorum.
KEGG pathway owh00130
Class: Metabolism > Metabolism of cofactors and vitamins
